L-valine biosynthesis in Morella rubra

Class: Amino-acid biosynthesis. Proteins placed by automatic annotation (unreviewed entries).

Sub-pathway: L-valine from pyruvate
Step 1 of 4: acetolactate synthase (EC 2.2.1.6). Genes: CJ030_MR4G008724 (A0A6A1VZI5)
  2 pyruvate + H(+) = (2S)-2-acetolactate + CO2 [RHEA:25249]
Step 2 of 4: ketol-acid reductoisomerase (NADP(+)) (EC 1.1.1.86); ketol-acid reductoisomerase [NAD(P)(+)] (EC 1.1.1.383). Genes: CJ030_MR6G013190 (A0A6A1VD92)
  (2R)-2,3-dihydroxy-3-methylbutanoate + NADP(+) = (2S)-2-acetolactate + NADPH + H(+) [RHEA:22068]
  (2R,3R)-2,3-dihydroxy-3-methylpentanoate + NADP(+) = (S)-2-ethyl-2-hydroxy-3-oxobutanoate + NADPH + H(+) [RHEA:13493]

Not placed at a step:
Other members. Genes: CJ030_MR8G018302 (A0A6A1URS7), CJ030_MR6G013193 (A0A6A1VBC1), CJ030_MR3G026046 (A0A6A1W1G6), CJ030_MR2G017954 (A0A6A1WA20)
